Organism: Schrenkiella parvula
Source: MapMan bin assignment (PLAZA 5.0)

Transferase transferring one-carbon group (38):
Sp1g15850, Sp1g18770, Sp1g18780, Sp1g20570, Sp1g20580, Sp1g28030, Sp1g28590, Sp2g01440, Sp2g01450, Sp2g02660, Sp2g06080, Sp2g10260, Sp2g28940, Sp3g06610, Sp4g01730, Sp4g05930, Sp4g17400, Sp5g06170, Sp5g16350, Sp5g21640, Sp5g21650, Sp5g21670, Sp5g21680, Sp5g21690, Sp5g23050,
Sp5g31930, Sp5g31950, Sp5g32700, Sp5g32710, Sp6g30040, Sp6g38350, Sp6g38360, Sp7g03980, Sp7g05000, Sp7g13910, Sp7g32920, Sp7g34140, SpUn1438_0010

Transferase transferring aldehyde or ketonic group (1):
Sp1g10840

Acyltransferase (37):
Sp2g18020, Sp2g29530, Sp2g24100, Sp1g23370, Sp7g13490, Sp1g23730, Sp6g26680, Sp5g25600, Sp5g11890, Sp4g04610, Sp6g19530, Sp7g02860, Sp6g39700, Sp2g20200, Sp1g23840, SpUn0325_0010, Sp2g07540, Sp5g34030, Sp4g04620, Sp4g04750, Sp7g30310, Sp1g02390, Sp7g13510, Sp1g23380, Sp2g18030,
Sp5g11900, Sp7g03950, SpUn0314_0010, Sp2g19000, Sp2g29540, Sp1g27290, Sp5g11880, Sp1g28100, Sp1g29100, Sp4g22290, Sp2g15250, Sp7g02830

Glycosyltransferase (119):
Sp1g00890 Sp1g04400 Sp1g04500 Sp1g04820 Sp1g05170 Sp1g06000 Sp1g06010 Sp1g06020 Sp1g09010 Sp1g09200 Sp1g10160 Sp1g13160 Sp1g19830 Sp1g19850 Sp1g19860 Sp1g19870 Sp1g19880 Sp1g21220 Sp1g27830 Sp1g28090 Sp1g37940 Sp1g37950 Sp2g03470 Sp2g04510 Sp2g13270
Sp2g28650 Sp2g28830 Sp3g01160 Sp3g07440 Sp3g09600 Sp3g14870 Sp3g19590 Sp3g19750 Sp3g19780 Sp3g20040 Sp3g21440 Sp3g22650 Sp3g24880 Sp3g27750 Sp3g28650 Sp3g30170 Sp3g32070 Sp3g32290 Sp3g33110 Sp4g01620 Sp4g02010 Sp4g02240 Sp4g02260 Sp4g04250 Sp4g09610
Sp4g10870 Sp4g12430 Sp4g12450 Sp4g12730 Sp4g12740 Sp4g12750 Sp4g14170 Sp4g19030 Sp4g19040 Sp4g19050 Sp4g19060 Sp4g19250 Sp4g20470 Sp5g06755 Sp5g06760 Sp5g09170 Sp5g13390 Sp5g15010 Sp5g15020 Sp5g15030 Sp5g21070 Sp6g01050 Sp6g01070 Sp6g03250 Sp6g06670
Sp6g08090 Sp6g11430 Sp6g16060 Sp6g16070 Sp6g16080 Sp6g16090 Sp6g19230 Sp6g19240 Sp6g19250 Sp6g19260 Sp6g19270 Sp6g21280 Sp6g29220 Sp6g30130 Sp6g31070 Sp6g37010 Sp6g37020 Sp6g37030 Sp6g37040 Sp7g04060 Sp7g10440 Sp7g11910 Sp7g11970 Sp7g13720 Sp7g13730
Sp7g13740 Sp7g13810 Sp7g16330 Sp7g17710 Sp7g18380 Sp7g23830 Sp7g23840 Sp7g26850 Sp7g28150 Sp7g28170 Sp7g34430 Sp7g35450 SpUn0027_0130 SpUn0322_0010 SpUn0444_0020 SpUn0765_0010 SpUN0954_0010 SpUn1105_0010 SpUn1716_0010

Transferase transferring alkyl or aryl group, other than methyl group (9):
Sp7g22640, Sp4g10590, Sp2g20300, Sp2g20310, Sp3g18180, Sp5g01960, Sp6g24360, Sp3g02610, Sp3g03760

Transferase transferring phosphorus-containing group (131):
Sp1g03030, Sp1g04520, Sp1g09820, Sp1g15370, Sp1g20170, Sp1g21580, Sp1g24660, Sp1g25590, Sp1g25600, Sp1g28500, Sp1g29030, Sp1g33950, Sp1g34570, Sp1g35380, Sp1g36070, Sp1g38260, Sp1g38430, Sp1g38440, Sp1g38470, Sp1g38480, Sp1g38490, Sp1g38500, Sp1g38560, Sp1g39960, Sp2g03070,
Sp2g03080, Sp2g03310, Sp2g04290, Sp2g09540, Sp2g11180, Sp2g16070, Sp2g17040, Sp2g23960, Sp2g28040, Sp2g28600, Sp3g07430, Sp3g14380, Sp3g15890, Sp3g19460, Sp3g19470, Sp3g27160, Sp3g29930, Sp3g32600, Sp4g02350, Sp4g10470, Sp4g11780, Sp4g11810, Sp4g11820, Sp4g12780, Sp4g13770,
Sp4g15190, Sp4g17620, Sp4g18870, Sp4g23300, Sp4g24190, Sp4g24500, Sp4g25920, Sp4g26630, Sp4g27360, Sp5g04920, Sp5g04930, Sp5g06220, Sp5g09330, Sp5g10280, Sp5g13700, Sp5g14630, Sp5g15260, Sp5g15270, Sp5g15280, Sp5g15300, Sp5g15460, Sp5g15480, Sp5g15720, Sp5g15730, Sp5g16390,
Sp5g16570, Sp5g16590, Sp5g16600, Sp5g18710, Sp5g20080, Sp5g20100, Sp5g20600, Sp5g21360, Sp5g21900, Sp5g21950, Sp5g24330, Sp5g25920, Sp5g29020, Sp6g01180, Sp6g03790, Sp6g04220, Sp6g04350, Sp6g05590, Sp6g05980, Sp6g06030, Sp6g09410, Sp6g12470, Sp6g19360, Sp6g20210, Sp6g21330,
Sp6g21340, Sp6g21350, Sp6g21740, Sp6g23980, Sp6g25800, Sp6g26120, Sp6g30700, Sp6g32190, Sp6g35760, Sp6g39420, Sp7g00390, Sp7g00670, Sp7g03860, Sp7g03870, Sp7g10610, Sp7g21240, Sp7g27100, Sp7g27790, Sp7g32800, SpUn0007_0100, SpUn0010_0150, SpUn0013_0070, SpUn0038_0030, SpUn0101_0010, SpUn0190_0010,
SpUn0341_0010, SpUn0479_0010, SpUn0654_0010, SpUn0683_0010, SpUn1029_0010, SpUn1948_0010

Transferase transferring sulfur-containing group (13):
Sp2g14580 Sp2g05340 Sp1g35030 Sp7g03310 Sp7g27545 Sp6g35870 Sp2g17690 Sp1g12250 Sp1g24360 Sp4g22730 Sp1g38860 Sp2g14600 Sp6g34520

MapMan bin: Enzyme classification > EC_2 transferases
Identifier: 50.2
Parent bin: Enzyme classification
Child terms with annotated genes: Enzyme classification > EC_2 transferases > EC_2.1 transferase transferring one-carbon group (38); Enzyme classification > EC_2 transferases > EC_2.2 transferase transferring aldehyde or ketonic group (1); Enzyme classification > EC_2 transferases > EC_2.3 acyltransferase (37); Enzyme classification > EC_2 transferases > EC_2.4 glycosyltransferase (119); Enzyme classification > EC_2 transferases > EC_2.5 transferase transferring alkyl or aryl group, other than methyl group (9); Enzyme classification > EC_2 transferases > EC_2.7 transferase transferring phosphorus-containing group (131); Enzyme classification > EC_2 transferases > EC_2.8 transferase transferring sulfur-containing group (13)
